GA12 biosynthesis

Organism: Eucalyptus grandis
Source: Plant Reactome R-EGR-1119557; GO: gibberellin 12 biosynthetic process (GO:0033470)

Inferred computationally, by protein orthology, from the curated rice pathway; names of forms and residue numbers follow that pathway's proteins.

Parent pathway: Hormone signaling, transport, and metabolism

Steps in order:

1. Ent-kaurene oxidase
Equation: ent-kaur-16-ene + O2 + NADPH + H+ → H2O + NADP+ + ent-kaur-16-en-19-ol
Compartment: cytosol
Where:
  ent-kaur-16-ene = ent-kaurene
Leads to: step 2

2. ent-kaur-16-en-19-ol+NADPH+H++O2->ent-kaur-16-en-19-al+NADP++H2O
Equation: ent-kaur-16-en-19-ol + NADPH + H+ + O2 → ent-kaur-16-en-19-al + NADP+ + H2O
Compartment: cytosol
Leads to: step 3

3. ent-kaur-16-en-19-al+NADPH+H++O2->ent-kaurenoate+NADP++H2O
Equation: ent-kaur-16-en-19-al + NADPH + H+ + O2 → ent-kaurenoate + NADP+ + H2O
Compartment: cytosol
Catalyst: Ent-kaurene oxidase [endoplasmic reticulum membrane], ent-kaurene oxidase activity (EC 1.14.14.86)
Where:
  ent-kaurenoate = ent-kaur-16-en-19-oic acid
  Ent-kaurene oxidase = any of Homologues of ent-kaurene oxidase
  Homologues of ent-kaurene oxidase = any of LOC104449363, LOC104449362
Leads to: step 4

4. Ent-kaurenoic acid oxidase
Equation: ent-kaurenoate + O2 + NADPH + H+ → ent-7-alpha-hydroxykaurenoate + H2O + NADP+
Compartment: cytosol
Catalyst: LOC104441311, ent-kaurenoic acid monooxygenase activity (EC 1.14.14.107)
Where:
  ent-7-alpha-hydroxykaurenoate = ent-7alpha-hydroxykaur-16-en-19-oic acid
Leads to: step 5

5. ent-7-alpha-hydroxykaurenoate+NADPH+H++O2->GA12-aldehyde+NADP++H2O
Equation: ent-7-alpha-hydroxykaurenoate + NADPH + H+ + O2 → GA12-aldehyde + NADP+ + H2O
Compartment: cytosol
Catalyst: LOC104441311, obsolete ent-7-alpha-hydroxykaurenoate oxidase activity
Where:
  GA12-aldehyde = gibberellin A12 aldehyde
Leads to: step 6

6. GA12-aldehyde+NADPH+O2->GA12+NADP++H2O
Equation: GA12-aldehyde + NADPH + H+ + O2 → GA12 + NADP+ + H2O
Compartment: cytosol
Catalyst: LOC104441311, obsolete gibberellin 12-aldehyde oxidase activity
Where:
  GA12 = gibberellin A12

Members (3): LOC104441311, LOC104449362, LOC104449363